MapMan bin: External stimuli response > light > UV-A/blue light
Species: Arabidopsis thaliana
Database: MapMan bin assignment (MapMan store resource 532)
Identifier: 26.1.2
Parent bin: External stimuli response > light
Child terms with annotated genes: External stimuli response > light > UV-A/blue light > cryptochrome-mediated photoperception (21); External stimuli response > light > UV-A/blue light > phototropin-mediated photoperception (8); External stimuli response > light > UV-A/blue light > zeitlupe-mediated photoperception (4); External stimuli response > light > UV-A/blue light > PLP-mediated photoperception (1)

External stimuli response > light > UV-A/blue light > cryptochrome-mediated photoperception (21):
- AT1G10120 (basic helix-loop-helix (bHLH) DNA-binding superfamily protein)
- AT1G68920 (basic helix-loop-helix (bHLH) DNA-binding superfamily protein)
- AT2G42300 (basic helix-loop-helix (bHLH) DNA-binding superfamily protein)
- AT3G07340 (basic helix-loop-helix (bHLH) DNA-binding superfamily protein)
- AT3G23690 (basic helix-loop-helix (bHLH) DNA-binding superfamily protein)
- AT3G44450 (uncharacterized protein)
- AT3G52740 (uncharacterized protein)
- AT5G48560 (basic helix-loop-helix (bHLH) DNA-binding superfamily protein)
- AT5G50915 (basic helix-loop-helix (bHLH) DNA-binding superfamily protein)
- AT5G62610 (basic helix-loop-helix (bHLH) DNA-binding superfamily protein)
- BEE1 (BR enhanced expression 1)
- BEE2 (BR enhanced expression 2)
- BEE3 (BR enhanced expression 3)
- BPEp (transcription factor BIG PETAL P (BPE))
- CES (basic helix-loop-helix (bHLH) DNA-binding superfamily protein)
- CIB1 (cryptochrome-interacting basic-helix-loop-helix 1)
- CIB5 (cryptochrome-interacting basic-helix-loop-helix 5)
- CRY1 (cryptochrome 1)
- CRY2 (cryptochrome 2)
- CRY3 (cryptochrome 3)
- HBI1 (basic helix-loop-helix (bHLH) DNA-binding superfamily protein)

External stimuli response > light > UV-A/blue light > phototropin-mediated photoperception (8):
- AT1G18810 (phytochrome kinase substrate-like protein)
- AT4G14480 (Protein kinase superfamily protein)
- PHOT1 (phototropin 1)
- PHOT2 (phototropin 2)
- PKS1 (phytochrome kinase substrate 1)
- PKS2 (phytochrome kinase substrate 2)
- PKS4 (phytochrome kinase substrate 4)
- RPT2 (Phototropic-responsive NPH3 family protein)

External stimuli response > light > UV-A/blue light > zeitlupe-mediated photoperception (4):
- FKF1 (flavin-binding, kelch repeat, f box 1)
- GI (gigantea protein (GI))
- ZTL (Galactose oxidase/kelch repeat superfamily protein)
- LKP2 (LOV KELCH protein 2)

External stimuli response > light > UV-A/blue light > PLP-mediated photoperception (1):
- PLPB (PAS/LOV protein B)
